Purine catabolism in Corynebacterium efficiens YS 314
Subsystem of AGORA2 Corynebacterium efficiens YS 314, a genome-scale metabolic model of Corynebacterium efficiens YS 314, version 2.01. It holds 4 reactions and 8 genes.

- 5-amino-1-(5-phospho-D-ribosyl)imidazole-4-carboxylate + H+ → 5-amino-1-(5-phospho-D-ribosyl)imidazole + CO2 in the cytosol. 5aizc decarboxylase (EC 4.1.1.21), encoded by (CE_RS03835 and CE_RS03830) or CE_RS03830 or CE_RS03835.
- Adenosine + H2O → Adenine + D-ribose in the cytosol. adenosine hydrolase (EC 3.2.2.8), encoded by CE_RS07425 or CE_RS09335.
- H2O + IMP → Inosine + phosphate in the cytosol. 5-Nucleotidase (IMP) (EC 3.1.3.5, 3.1.3.99), encoded by CE_RS01935 or CE_RS12315.
- 5-Phospho-alpha-D-ribose 1-diphosphate + Xanthine → Diphosphate + Xanthosine 5-phosphate in the cytosol. xanthine phosphoribosyltransferase (EC 2.4.2.22, 2.4.2.8), encoded by CE_RS12615 or CE_RS07960.